KBase model GCF_000025505.1: Inorganic Ion Transport and Metabolism
Organism: Ferroglobus placidus DSM 10642
7 reactions and 10 genes.
The model file names no subsystems; reactions are grouped by the subsystem or pathway that their identifiers have in BiGG, VMH, KEGG or MetaCyc, so a group may be only a fragment of its pathway.

reaction | equation | compartment | EC | gene rule | PMID
rxn05625_c0: nitrite transport in via proton symport, reversible | H+ [extracellular space] + Nitrite [extracellular space] <=> H+ [cytosol] + Nitrite [cytosol] | several | - | FERP_RS01600 | -
rxn05516_c0: Cadmium-translocating P-type ATPase | H2O [cytosol] + ATP [cytosol] + Cd2+ [cytosol] => ADP [cytosol] + Phosphate [cytosol] + H+ [cytosol] + Cd2+ [extracellular space] | several | 3.6.3.3, 3.6.3.46, 3.A.3.-.- | FERP_RS03715 and FERP_RS06825 and FERP_RS01095 | -
rxn05555_c0: iron (II) transport via ABC system | H2O [cytosol] + ATP [cytosol] + Fe2+ [extracellular space] => ADP [cytosol] + Phosphate [cytosol] + H+ [cytosol] + Fe2+ [cytosol] | several | - | feoB and feoB | -
rxn05145_c0: phosphate-transporting ATPase | H2O [cytosol] + ATP [cytosol] + Phosphate [extracellular space] <=> ADP [cytosol] + 2 Phosphate [cytosol] + H+ [cytosol] | several | 3.6.3.27, 3.A.1.7.-, 7.3.2.1 | pstB and FERP_RS08230 and pstA and pstC and FERP_RS04805 | -
rxn05195_c0: ATP phosphohydrolase (ferric-ion-transporting) | H2O [cytosol] + ATP [cytosol] + fe3 [extracellular space] => ADP [cytosol] + Phosphate [cytosol] + H+ [cytosol] + fe3 [cytosol] | several | 3.6.3.30, 7.2.2.e | - | -
rxn10343_c0: Mercury (Hg+2) ABC transporter | H2O [cytosol] + ATP [cytosol] + Hg2+ [cytosol] => ADP [cytosol] + Phosphate [cytosol] + H+ [cytosol] + Hg2+ [extracellular space] | several | - | FERP_RS03715 and FERP_RS06825 and FERP_RS01095 | -
rxn08688_c0: Hydrogen sulfide oxidation | Sulfate + H+ => 2 O2 + H2S | cytosol | - | - | -

Genes: FERP_RS01600, FERP_RS03715, FERP_RS06825, FERP_RS01095, feoB, pstB, FERP_RS08230, pstA, pstC, FERP_RS04805